O-Antigen repeat unit biosynthesis - Roseiflexus castenholzii
KEGG pathway rca00542
Organism: Roseiflexus castenholzii (Prokaryotes > Bacteria > Chloroflexota > Roseiflexus)
The steps and any description are KEGG's general ones. This genome's genes are matched to them by orthology.
Class: Metabolism > Glycan biosynthesis and metabolism

[Genes]
- Rcas_0017: glycosyl transferase family 4 [K02851; EC 2.7.8.33, 2.7.8.35]
